External stimuli response > pathogen > defense mechanisms > systemic acquired resistance (SAR) > pipecolic acid metabolism
Solanum lycopersicum, MapMan bin assignment (PLAZA 5.0)

Identifier: 26.9.3.1.5
Parent bin: External stimuli response > pathogen > defense mechanisms > systemic acquired resistance (SAR)
Child terms with annotated genes: External stimuli response > pathogen > defense mechanisms > systemic acquired resistance (SAR) > pipecolic acid metabolism > aminotransferase (ALD1) (1); External stimuli response > pathogen > defense mechanisms > systemic acquired resistance (SAR) > pipecolic acid metabolism > cyclodeaminase (SARD4) (1); External stimuli response > pathogen > defense mechanisms > systemic acquired resistance (SAR) > pipecolic acid metabolism > pipecolate N-hydroxylase (FMO1) (1); External stimuli response > pathogen > defense mechanisms > systemic acquired resistance (SAR) > pipecolic acid metabolism > pipecolate oxidase (SOX) (1)

External stimuli response > pathogen > defense mechanisms > systemic acquired resistance (SAR) > pipecolic acid metabolism > aminotransferase (ALD1) (1):
- LOC101252842 (aminotransferase ALD1, chloroplastic)

External stimuli response > pathogen > defense mechanisms > systemic acquired resistance (SAR) > pipecolic acid metabolism > cyclodeaminase (SARD4) (1):
- LOC101259252 (protein SAR DEFICIENT 4)

External stimuli response > pathogen > defense mechanisms > systemic acquired resistance (SAR) > pipecolic acid metabolism > pipecolate N-hydroxylase (FMO1) (1):
LOC101258974

External stimuli response > pathogen > defense mechanisms > systemic acquired resistance (SAR) > pipecolic acid metabolism > pipecolate oxidase (SOX) (1):
- Solyc08g006430.4
